A KEGG organism pathway
Organism: Paraburkholderia phymatum (Prokaryotes > Bacteria > Betaproteobacteria > Paraburkholderia)
Genes are placed on KEGG's reference pathway by orthology. The organism may not use every step.

Genes
* Bphy_2647: NUDIX hydrolase [K08311; EC 3.6.1.-]
* Bphy_0818: ribonuclease, Rne/Rng family [K08300; EC 3.1.26.12]
* Bphy_1439: Phosphopyruvate hydratase [K01689; EC 4.2.1.11]
* Bphy_2013: Polyribonucleotide nucleotidyltransferase [K00962; EC 2.7.7.8]
* Bphy_0426: DEAD/DEAH box helicase domain protein [K11927; EC 5.6.2.7]
* Bphy_2082: DEAD/DEAH box helicase domain protein [K11927; EC 5.6.2.7]
* Bphy_5193: DEAD/DEAH box helicase domain protein [K11927; EC 5.6.2.7]
* Bphy_1697: ribonuclease R [K12573; EC 3.1.13.1]
* Bphy_4797: ATP-dependent DNA helicase, RecQ family [K03654; EC 5.6.2.4]
* Bphy_2846: ATP-dependent DNA helicase RecQ [K03654; EC 5.6.2.4]
* Bphy_0949: transcription termination factor Rho [K03628]
* Bphy_2497: chaperone protein DnaK [K04043]
* Bphy_2333: chaperonin GroEL [K04077; EC 5.6.1.7]
* Bphy_1113: chaperonin GroEL [K04077; EC 5.6.1.7]
* Bphy_1711: RNA chaperone Hfq [K03666]
* Bphy_1415: RNA chaperone Hfq [K03666]
* Bphy_0890: Polyphosphate kinase [K00937; EC 2.7.4.1]
* Bphy_3502: protein of unknown function DUF344 [K22468; EC 2.7.4.34]
* Bphy_3855: protein of unknown function DUF344 [K22468; EC 2.7.4.34]
* Bphy_5508: protein of unknown function DUF344 [K22468; EC 2.7.4.34]
* Bphy_1162: protein of unknown function DUF344 [K22468; EC 2.7.4.34]
* Bphy_6004: protein of unknown function DUF344 [K22468; EC 2.7.4.34]
* Bphy_2491: poly(A) polymerase [K00970; EC 2.7.7.19]

Name of this pathway: RNA degradation - Paraburkholderia phymatum
KEGG pathway bph03018
Class: Genetic Information Processing > Folding, sorting and degradation
